Organism: Linum usitatissimum
Source: PlantRegMap

Targets with a motif in a conserved element (50):
Lus10000506.g, Lus10000543.g, Lus10000652.g, Lus10000653.g, Lus10001211.g, Lus10002367.g, Lus10003037.g, Lus10003651.g, Lus10004023.g, Lus10004024.g, Lus10005857.g, Lus10006069.g, Lus10007430.g, Lus10007976.g, Lus10008189.g, Lus10010670.g, Lus10010750.g, Lus10012345.g, Lus10014662.g, Lus10014663.g, Lus10014696.g, Lus10015330.g, Lus10016066.g, Lus10018556.g, Lus10018824.g,
Lus10019516.g, Lus10019655.g, Lus10020050.g, Lus10021740.g, Lus10023071.g, Lus10023156.g, Lus10024572.g, Lus10024673.g, Lus10025164.g, Lus10025184.g, Lus10025459.g, Lus10026100.g, Lus10027415.g, Lus10028854.g, Lus10030029.g, Lus10030033.g, Lus10034269.g, Lus10034620.g, Lus10034929.g, Lus10037281.g, Lus10038744.g, Lus10039259.g, Lus10039787.g, Lus10042130.g, Lus10043359.g

Regulon: Lus10012782.g targets
